Organism: Arabidopsis thaliana
Source: PlantRegMap
Method: promoter scan with the factor's binding motif, no further support

Genes with the motif in their promoter (758):
AT1G19470, AT2G16020, AT3G57120, AT3G54750, SOX, AT1G31840, AT4G14145, HAP2, ATL63, RPL23AA, AT1G79540, EDA16, AT3G60960, AT1G17330, AT5G25080, AT3G12835, GLN1.3, AT5G07650, AT5G41265, SSP, AT4G00030, AT5G09390, AT1G54930, LSM1B, AT1G77340,
BSK11, AT5G35930, NRAMP6, AT5G07090, ACP4, DUF7, AT5G03100, AT5G25400, AT1G57720, AT1G33710, HKL3, AT4G36140, AT3G29130, AT5G39535, AT2G16340, MTP11, AT4G01995, AT2G39300, AT2G31550, ATMG00940, emb2204, TPK2, AT3G13226, AT1G35900, AT3G16760,
RCY1, LSF1, PPR40, AT4G27100, AT2G07835, SDN2, TDP1, AT3G09380, AT1G11510, AT5G05910, AT1G64583, AT1G20300, AT3G24216, AT1G06380, AT1G11100, AT4G10750, AT2G36240, AT5G18390, TIC40, AT2G07363, AT2G30220, AT4G29770, AT4G14390, MEF8, AT5G01910,
AT2G02061, AT1G77540, AT2G44770, AT3G51180, CYP89A6, AT1G19620, FBS4, AT4G09810, AT5G38370, AT3G32920, AT3G25210, AT5G41170, AT2G30560, AT1G47497, AT5G04800, AT5G16470, KELP, AT3G62530, AT2G13960, TRFL7, AT3G57460, AT1G25112, AT1G55030, AT5G49435, AT3G15351,
AT2G29800, AN, AT5G51795, AT3G24506, AT1G18830, AT3G03980, AT1G24822, AT5G66840, AT1G56085, AT1G48580, AT4G12005, APPR6, AT2G44640, AT1G63300, SFGH, AT1G48120, GPDHC1, PRA1.A2, GEM, IMPL1, AT5G26180, AT3G15010, AT1G74330, AT1G11110, AT5G26731,
AT2G15292, UGT85A4, ATR, PLL1, TIF3B1, MAA3, EXPA9, AT1G20490, AT5G55855, AT3G50190, LSU1, AT3G44006, AT1G54120, AT1G49380, AT5G09560, AT2G19280, PAB4, AT2G24513, AT2G27480, AT2G46190, AT5G32613, CIPK4, AT2G28790, AT5G11930, FC1,
PQL3, AT4G34840, AE7, AT4G20030, ORA47, AT5G45200, NF-YC7, AT5G54550, PTB1, AT1G51805, AT5G59070, AT2G17360, AT5G55508, XDH2, emb1473, AT3G56130, RBL, AT5G52930, AT1G56080, DELTA-TIP, AT5G25550, AT1G29320, AT5G55680, AT5G41020, AT1G71490,
AtPOT1b, MIR845a, HAP6, AT2G05760, AT5G17410, AT2G48060, FOLT1, AT1G23680, AT4G14805, CHR42, AT2G14700, AT1G29530, NRPB8B, AT5G09380, AT5G08510, AT1G21000, AT3G47830, AT1G11640, ALMT9, RUS4, AT5G64180, AT2G41650, AT1G03910, AT2G29590, TRFL8,
AT5G57345, AT5G60590, AT3G45050, AT4G08593, LCV3, AT1G30475, UCNL, AT1G34580, AT2G42650, AT1G80720, AT5G57830, AT1G61700, AT5G05985, AT1G48210, PUB22, AT3G03230, AT3G04890, AT4G03620, AT2G30310, AT1G62780, AT2G31540, ATMG00665, AT3G09570, AT1G31835, AT2G07521,
AT5G53270, AT1G27008, ATMG00660, AT5G40520, AT1G33120, XXT4, AT5G18790, GSTU13, AT2G26130, AUG7, AT2G37400, AT3G47630, AT2G23118, DEG15, AT2G04790, AT3G02120, AT3G46470, AT2G44700, HEMC, SECE1, GSL1, MAPKKK17, AT5G62560, AT3G01920, ORP1A,
AT5G02450, AT3G15251, AT3G13175, AT1G51310, AT3G10030, SYN1, AT5G28590, SDR5, AT5G16375, AT2G20635, GS1, JAZ11, AT5G41670, AT4G20480, RBP45B, AT1G78280, OTLD1, AT5G64170, STN8, AT1G77122, TUA2, AT5G23520, AT1G80570, AT1G24996, AT1G17520,
AT1G32420, AT3G44240, AT3G28193, AT1G09520, AT4G25719, AT3G44430, BPM4, RABA2D, AT5G57535, AT1G23037, AT4G20760, AT4G24070, SYNC3, AT4G34910, AT3G44150, AT3G02630, AT3G29036, RH1, TRB2, MED9, AT1G31730, AT3G04750, GFA2, AT1G77350, AT4G01990,
AT4G22592, AT4G31980, NMT1, AAE5, AT1G70581, AT2G43760, AT3G25660, AT5G25440, AT1G55535, UGE3, FBA4, AT2G04090, AT5G39020, AT1G25180, AT1G64840, CPK34, AT3G61100, AT5G65610, AT3G24850, AT1G25682, AT1G56130, GRP23, AT1G77370, AT1G77780, AT2G38790,
AT2G17030, AT3G46080, DER2.1, SBP1, AT3G62710, AT3G15356, AT1G23465, AT3G47530, LRX3, AT2G20720, AT3G46450, PAKRP1, PI-4KBETA2, AT3G19440, PD1, AT4G27090, EXO70D1, AT1G75640, AT5G48040, AT5G16090, AT5G25450, AT2G40095, AT3G13440, AT3G46070, AT2G25310,
AT4G03405, AT3G13030, AT4G39060, AT3G24200, LpxC4, AT1G33840, PRA1.E, AT5G50070, AT3G50880, AT1G08845, AT1G34150, AT4G39753, AT3G60270, GA3OX4, AT5G43245, AT3G32930, AT1G11630, AT4G21820, AT5G06280, GLCAK, HSP90.1, AT1G45015, AT4G02655, AT3G21330, AT3G03702,
AT5G18780, PRT1, PUM13, AT3G10610, AT5G40530, AT3G01142, PAP23, AT2G42720, IMS1, AT1G12290, AT4G38825, VPS60.2, AT1G32980, AT2G23348, TPPG, IBS1, AT5G16235, AT1G54890, AT1G29355, AT4G29415, AT5G46840, AT2G12190, AT5G03944, AT4G39590, AT5G38990,
AT5G27650, AT4G19970, SELT, ATPUP13, AT1G34315, ERF-1, AT5G59060, MIR823, AT1G25025, SIRB, AT1G18680, AT1G75210, AT4G14820, AT3G13277, AT3G45030, AT3G15780, AT5G65615, SMP1, AT1G06002, AT5G04790, AT3G51660, AT1G13910, NF-YB11, AT1G19460, AT1G68200,
AT5G41690, AT1G72855, AT3G59450, AT3G50250, AT2G36920, AT5G10625, AT1G37162, AT1G50000, AT1G11710, AT2G41780, AT3G04854, AT1G02620, AT2G04340, c-NAD-MDH1, AT5G35890, PHR1, AT1G11220, AT1G71420, AT3G04600, AT1G28080, AT1G63810, AT1G49980, ABCG8, AT4G21580, AT2G26790,
AT4G35987, AT3G16750, AT2G20820, AT2G01554, AT5G34869, EMB25, DBR1, SRX, AT2G29810, AT2G37690, AT4G10740, AT2G32179, AT5G08415, RAN4, AT5G02830, AT5G03350, AT1G21320, AT1G55090, ERG28, FRL2, BRCA2(IV), AT1G64185, AT4G11393, AT5G24050, NTMC2T5.1,
AT1G20410, AT1G32520, AT4G16560, AT3G06570, AT2G01422, AT5G18740, AT1G51580, DFB, PER1, CXE13, AT4G04402, AT4G02750, NUDX25, AT5G45973, AT4G04925, AT3G27906, AT2G21720, CRY3, AT4G07786, AT1G14780, NFU2, AT5MAT, AGL62, AT5G61490, UDG4,
AT4G17483, AT5G10700, AT1G50380, AT4G05170, PLL3, AT1G68238, DEG10, AT3G50140, AT2G06000, AT5G52380, POP4, AT3G21960, AT1G61690, AT1G06900, AT1G27090, AT2G15327, MEE12, AT2G01050, AT3G13275, HDA08, AT1G01810, APG10, AT4G16215, AT4G18860, AT5G25990,
AT5G26840, NF-YC11, HTR11, ERF10, AT5G18330, PDE320, AT2G15610, LpxC1, GIK, AT3G26990, AT5G05710, AT4G21300, AT2G13440, CNX3, AT5G09540, AT1G06630, AT3G17740, AT5G65340, AT5G46020, AT4G17910, AT3G14740, AT4G16900, RKF3, FRA1, DRT102,
CIPK7, AT1G51370, NHL8, AT2G35920, AT5G16980, AT5G18380, AT4G30150, AT5G05550, AT2G42450, AT3G45880, AT1G34010, AT1G43310, AT5G20430, AT1G25097, AT1G68650, AT1G03687, AT1G71430, NRPA2, AT5G15175, AT3G22345, AT1G03650, MIR472, AT1G47940, AT1G20420, YLS8,
AT4G19380, AT1G71370, AT1G75200, IQD27, NDL1, AT2G01810, AT5G50565, GATL2, AT1G78915, AT1G08220, AT3G59640, AT4G38670, AT5G42120, AT5G17000, AT2G44195, AT3G56840, CHX19, AT1G44920, AT2G06555, PLSP1, AT4G27852, AT3G18190, AT5G28000, AT2G28920, PGP10,
AT1G48200, AT3G42130, AT5G19025, MEF14, XRN2, AT1G27880, AT4G11870, AT3G13780, AT2G26380, AT5G35604, AT1G22882, AT5G66080, AT4G09840, THM1, AT2G48000, SIC, AT3G49645, AT1G48750, AT1G73875, AT1G05136, AT1G79210, AT5G41270, AT4G33467, AT4G37432, Cand6,
AT3G18230, AT1G68300, AT4G30100, AT5G27990, AT1G23890, AT4G27050, SUC9, AT1G68280, AT1G23950, AT2G01920, UBC32, FU, AT3G26147, HDA9, ENO1, PIA1, AT5G12910, AT5G18800, AT3G17720, AT4G25710, AT1G36078, EIP9, AT1G24360, RPL24, EMB2421,
AT2G40450, UGT78D1, AT4G19270, AT1G27670, AT2G31018, AT5G44710, AT4G16915, GAMMA-H2AX, AT3G19520, AT2G16190, AT1G15530, AT5G25800, AT2G47530, CYP71B21, GEA6, RAB1C, AT5G28821, AT3G26920, ARV1, AT4G30097, AT5G64400, emb1513, AT3G42150, AT1G73750, NFD6,
RGTA1, AT1G01448, AT1G53080, SD3, AT3G44830, AT4G05490, AT4G32960, ORTHL, AT3G27340, ZFP10, AT2G33180, AT4G14810, AT5G60580, AER, FRI, AT5G52070, AT1G24851, AT2G37680, AT1G12180, AT5G28750, AT5G53080, PSL4, MIR404, AT5G25070, SMO1-2,
AT3G48620, AT3G14075, AT5G55135, AT2G24990, MEI1, AT5G03220, AT3G26870, COAD, AT3G47890, AT3G57440, RS27A, NAC004, AT1G79220, AT1G22080, AT3G61105, AT4G02940, AT3G51560, AT5G16420, NOF1, AT5G44450, AT5G05420, PGY2, AT2G16200, AT4G02725, emb2411,
PEX14, NMD3, AT4G09520, NRPB5, SVL1, AT3G30705, AT2G37730, ALA1, AT4G14548, AT2G39415, AT1G80470, AT3G04850, UGD1, AT3G43583, BSK4, PRPL11, ELF7, AT2G46420, AT4G20080, GLT1, MAP1D, AT3G19630, FLA13, AT3G45040, AT2G15630,
NDP1, ARP6, AT1G23970, AT3G28899, AT3G06970, MIR777, AT4G29410, AT4G08867

Regulon: RRTF1 targets
Transcription factor gene: AT4G34410
Family: ERF
Product: redox responsive transcription factor 1
